# Steroid degradation - Chryseobacterium shandongense
KEGG pathway csha00984
Organism: Chryseobacterium shandongense (Prokaryotes > Bacteria > Bacteroidota > Chryseobacterium)
The steps and any description are KEGG's general ones. This genome's genes are matched to them by orthology.
Class: Metabolism > Xenobiotics biodegradation and metabolism

[Reactions]
3-[(3aS,4S,5R,7aS)-5-Hydroxy-7a-methyl-1-oxooctahydro-1H-inden-4-yl]-3-oxopropanoyl-CoA => Acetyl-CoA + (3aS,4S,5R,7aS)-5-Hydroxy-7a-methyl-1-oxooctahydro-1H-indene-4-carboxyl-CoA. 3-[(3aS,4S,5R,7aS)-5-Hydroxy-7a-methyl-1-oxooctahydro-1H-inden-4-yl]-3-oxopropanoyl-CoA + CoA <=> (3aS,4S,5R,7aS)-5-Hydroxy-7a-methyl-1-oxooctahydro-1H-indene-4-carboxyl-CoA + Acetyl-CoA (R13479, EC 2.3.1.16). Catalysed by acetyl-CoA acyltransferase: EG350_10525.
9-Carboxy-6-methyl-3,7-dioxononanoyl-CoA => Acetyl-CoA + 7-Carboxy-4-methyl-5-oxoheptanoyl-CoA. 9-Carboxy-6-methyl-3,7-dioxononanoyl-CoA + CoA <=> 7-Carboxy-4-methyl-5-oxoheptanoyl-CoA + Acetyl-CoA (R13483, EC 2.3.1.16). Catalysed by acetyl-CoA acyltransferase: EG350_10525.
3,24-Dioxocholest-4-en-26-oyl-CoA => Propanoyl-CoA + 3-Oxochol-4-en-24-oyl-CoA. 3,24-Dioxocholest-4-en-26-oyl-CoA + CoA <=> 3-Oxochol-4-en-24-oyl-CoA + Propanoyl-CoA (R13467, EC 2.3.1.16). Catalysed by acetyl-CoA acyltransferase: EG350_10525.
3,22-Dioxochol-4-en-24-oyl-CoA => Acetyl-CoA + 3-Oxopregnene-20-carboxyl-CoA. 3,22-Dioxochol-4-en-24-oyl-CoA + CoA <=> 3-Oxopregnene-20-carboxyl-CoA + Acetyl-CoA (R13471, EC 2.3.1.16). Catalysed by acetyl-CoA acyltransferase: EG350_10525.
